Thiamine diphosphate biosynthesis in Paracoccus aestuariivivens

Class: Cofactor biosynthesis. Proteins placed by automatic annotation (unreviewed entries).

Member: thiazole synthase (EC 2.8.1.10). Genes: thiG (GL286_11325, A0A6L6JDT0)
  [ThiS sulfur-carrier protein]-C-terminal-Gly-aminoethanethioate + 2-iminoacetate + 1-deoxy-D-xylulose 5-phosphate = [ThiS sulfur-carrier protein]-C-terminal Gly-Gly + 2-[(2R,5Z)-2-carboxy-4-methylthiazol-5(2H)-ylidene]ethyl phosphate + 2 H2O + H(+) [RHEA:26297]
Member: aminopyrimidine aminohydrolase (EC 3.5.99.2). Genes: tenA (GL286_11305, A0A6L6J8J9), GL286_18955 (A0A6L6JE50)
  4-amino-5-aminomethyl-2-methylpyrimidine + H2O = 4-amino-5-hydroxymethyl-2-methylpyrimidine + NH4(+) [RHEA:31799]
  thiamine + H2O = 5-(2-hydroxyethyl)-4-methylthiazole + 4-amino-5-hydroxymethyl-2-methylpyrimidine + H(+) [RHEA:17509]
Other members. Genes: thiD (GL286_11340, A0A6L6JCG7)
